Cyanoamino acid metabolism - Mucinivorans hirudinis
KEGG pathway rbc00460
Organism: Mucinivorans hirudinis (Prokaryotes > Bacteria > Bacteroidota > Mucinivorans)
Genes are placed on KEGG's reference pathway by orthology. The organism may not use every step.
Class: Metabolism > Metabolism of other amino acids

## Reactions
  L-Aspartate => L-Asparagine. ATP + L-Aspartate + Ammonia <=> AMP + Diphosphate + L-Asparagine (R00483, EC 6.3.1.1). Catalysed by aspartate--ammonia ligase: BN938_1908.
  L-Asparagine => L-Aspartate. L-Asparagine + H2O <=> L-Aspartate + Ammonia (R00485, EC 3.5.1.1). Catalysed by L-asparaginase: BN938_1609.
  Glycine <=> L-Serine. 5,10-Methylenetetrahydrofolate + Glycine + H2O <=> Tetrahydrofolate + L-Serine (R00945, EC 2.1.2.1). Catalysed by glycine hydroxymethyltransferase: BN938_2027.
